Pathway: Biosynthesis of unsaturated fatty acids - Atlantibacter subterraneus
KEGG pathway asub01040
Organism: Atlantibacter subterraneus (Prokaryotes > Bacteria > Enterobacteria > Atlantibacter)
Derived from the reference map by orthology, which does not show that the pathway is active here.
Class: Metabolism > Lipid metabolism

Reactions:
- Palmitoyl-CoA => Hexadecanoic acid. Palmitoyl-CoA + H2O <=> CoA + Hexadecanoic acid (R01274, EC 3.1.2.2, 3.1.2.20, 3.1.2.-). Catalysed by acyl-CoA thioesterase I: tesA (NLZ15_05805); acyl-CoA thioesterase II: tesB (NLZ15_16440); acyl-CoA thioesterase: yciA (NLZ15_09590).

Compounds on the reference map, across all species:
Palmitoyl-CoA; Arachidonate; Hexadecanoic acid; Stearoyl-CoA; Oleoyl-CoA; (9Z)-Octadecenoic acid; Oleoyl-[acyl-carrier protein]; Octadecanoic acid; Linoleate; Eicosanoyl-CoA; Linoleoyl-CoA; Arachidonyl-CoA; gamma-Linolenoyl-CoA; Dihomo-gamma-linolenate; 8,11,14-Eicosatrienoyl-CoA; Octadecanoyl-[acyl-carrier protein]; Hexadecanoyl-[acp]; Icosanoic acid; (6Z,9Z,12Z)-Octadecatrienoic acid; (9Z,12Z,15Z)-Octadecatrienoic acid; (5Z,8Z,11Z,14Z,17Z)-Icosapentaenoic acid; (4Z,7Z,10Z,13Z,16Z,19Z)-Docosahexaenoic acid; Docosanoic acid; Erucic acid; Tetracosanoic acid; (15Z)-Tetracosenoic acid; Linoleoyl-[acyl-carrier protein]; alpha-Linolenoyl-ACP; (9Z,12Z,15Z)-Octadecatrienoyl-CoA; (6Z,9Z,12Z,15Z)-Octadecatetraenoyl-CoA; (8Z,11Z,14Z,17Z)-Icosatetraenoyl-CoA; (5Z,8Z,11Z,14Z,17Z)-Icosapentaenoyl-CoA; (7Z,10Z,13Z,16Z,19Z)-Docosapentaenoyl-CoA; (9Z,12Z,15Z,18Z,21Z)-Tetracosapentaenoyl-CoA; (6Z,9Z,12Z,15Z,18Z,21Z)-Tetracosahexaenoyl-CoA; (4Z,7Z,10Z,13Z,16Z,19Z)-Docosahexaenoyl-CoA; (7Z,10Z,13Z,16Z)-Docosatetraenoyl-CoA; (9Z,12Z,15Z,18Z)-Tetracosatetraenoyl-CoA; (6Z,9Z,12Z,15Z,18Z)-Tetracosapentaenoyl-CoA; (4Z,7Z,10Z,13Z,16Z)-Docosapentaenoyl-CoA; (11Z,14Z,17Z)-Icosatrienoyl-CoA; (11Z,14Z)-Icosadienoyl-CoA; (7Z,10Z,13Z,16Z,19Z)-Docosapentaenoic acid; Icosatrienoic acid; Icosadienoic acid; Icosenoic acid; Adrenic acid; Docosanoyl-CoA; Tetracosanoyl-CoA; Icosenoyl-CoA; Docosenoyl-CoA; Tetracosenoyl-CoA; (13Z,16Z)-Docosadienoic acid; (13Z,16Z)-Docosadienoyl-CoA; Ximenoyl-CoA; Palmitoleoyl-CoA; Cerotoyl-CoA; Montanoyl-CoA; (6Z,9Z)-Octadecadienoyl-CoA; (8Z,11Z)-Icosadienoyl-CoA; (5Z,8Z,11Z)-Icosatrienoyl-CoA; (7Z,10Z,13Z)-Docosatrienoyl-CoA; Sapienoyl-CoA; cis-Vaccenoyl-CoA; Paullinoyl-CoA; (11Z,14Z,17Z,20Z,23Z)-Hexacosapentaenoyl-CoA; (13Z,16Z,19Z,22Z,25Z)-Octacosapentaenoyl-CoA; (8Z,11Z,14Z,17Z,20Z,23Z)-Hexacosahexaenoyl-CoA; (10Z,13Z,16Z,19Z,22Z,25Z)-Octacosahexaenoyl-CoA; (11Z,14Z,17Z,20Z)-Hexacosatetraenoyl-CoA; (13Z,16Z,19Z,22Z)-Octacosatetraenoyl-CoA; (8Z,11Z,14Z,17Z,20Z)-Hexacosapentaenoyl-CoA; (10Z,13Z,16Z,19Z,22Z)-Octacosapentaenoyl-CoA; (6Z,9Z)-Hexadecadienoyl-CoA
